Thiamine diphosphate biosynthesis in Ogataea arabinofermentans

Class: Cofactor biosynthesis. Proteins placed by automatic annotation (unreviewed entries).

Sub-pathway: thiamine diphosphate from thiamine
Step 1 of 1: thiamine diphosphokinase (EC 2.7.6.2). Genes: CANARDRAFT_27003 (A0A1E4T496)
  thiamine + ATP = thiamine diphosphate + AMP + H(+) [RHEA:11576]

Sub-pathway: thiamine phosphate from 4-amino-2-methyl-5-diphosphomethylpyrimidine and 4-methyl-5-(2-phosphoethyl)-thiazole
Step 1 of 1: thiamine phosphate synthase (EC 2.5.1.3); hydroxyethylthiazole kinase (EC 2.7.1.50). Genes: CANARDRAFT_5768 (A0A1E4T657)
  2-[(2R,5Z)-2-carboxy-4-methylthiazol-5(2H)-ylidene]ethyl phosphate + 4-amino-2-methyl-5-(diphosphooxymethyl)pyrimidine + 2 H(+) = thiamine phosphate + CO2 + diphosphate [RHEA:47844]
  2-(2-carboxy-4-methylthiazol-5-yl)ethyl phosphate + 4-amino-2-methyl-5-(diphosphooxymethyl)pyrimidine + 2 H(+) = thiamine phosphate + CO2 + diphosphate [RHEA:47848]
  4-methyl-5-(2-phosphooxyethyl)-thiazole + 4-amino-2-methyl-5-(diphosphooxymethyl)pyrimidine + H(+) = thiamine phosphate + diphosphate [RHEA:22328]
  5-(2-hydroxyethyl)-4-methylthiazole + ATP = 4-methyl-5-(2-phosphooxyethyl)-thiazole + ADP + H(+) [RHEA:24212]

Not placed at a step:
Member. Genes: CANARDRAFT_10064 (A0A1E4STZ0)
  N(6)-(pyridoxal phosphate)-L-lysyl-[4-amino-5-hydroxymethyl-2-methylpyrimidine phosphate synthase] + L-histidyl-[4-amino-5-hydroxymethyl-2-methylpyrimidine phosphate synthase] + 2 Fe(3+) + 4 H2O = L-lysyl-[4-amino-5-hydroxymethyl-2-methylpyrimidine phosphate synthase] + (2S)-2-amino-5-hydroxy-4-oxopentanoyl-[4-amino-5-hydroxymethyl-2-methylpyrimidine phosphate synthase] + 4-amino-2-methyl-5-(phosphooxymethyl)pyrimidine + 3-oxopropanoate + 2 Fe(2+) + 2 H(+) [RHEA:65756]
